A KEGG organism pathway
Organism: Pollutimonas sp. M17 (Prokaryotes > Bacteria > Betaproteobacteria > Pollutimonas)
Projected from a reference pathway through KEGG orthologs, so not all of it need apply to this organism.

Interactions and regulation (reference wiring, genes placed by orthology):
* OEG81_01705 [MMAB] activates Cob(II)alamin by binding.

Genes:
* OEG81_01705: cob(I)yrinic acid a,c-diamide adenosyltransferase [K00798; EC 2.5.1.17]
* metH (OEG81_16050): methionine synthase [K00548; EC 2.1.1.13]

The pathway described above: Cobalamin transport and metabolism - Pollutimonas sp. M17
KEGG pathway poll04980
Class: Organismal Systems > Digestive system
